A KEGG organism pathway
Organism: Streptomyces harbinensis (Prokaryotes > Bacteria > Actinomycetota > Streptomyces)
Projected from a reference pathway through KEGG orthologs, so not all of it need apply to this organism.
Only part of this genome's gene assignments is listed here.

[Genes]
  prcA (HUT13_03110): proteasome subunit alpha [K03432; EC 3.4.25.1]
  prcB (HUT13_03115): proteasome subunit beta [K03433; EC 3.4.25.1]
  arc (HUT13_03130): proteasome-associated ATPase [K13527]

The pathway described above: Proteasome - Streptomyces harbinensis
KEGG pathway shar03050
Class: Genetic Information Processing > Folding, sorting and degradation
